Organism: Dioscorea dumetorum
Source: MapMan bin assignment (PLAZA 5.0)

Genes assigned to this bin (2):
- DDU373G0001
- DDU477G0104

MapMan bin: Protein biosynthesis > aminoacyl-tRNA synthetase activities > histidine-tRNA ligase
Identifier: 17.2.10
Parent bin: Protein biosynthesis > aminoacyl-tRNA synthetase activities
